EMBL GEMs Bordetella petrii DSM 12804: Glycolysis / Gluconeogenesis
Organism: Bordetella petrii DSM 12804
19 reactions and 23 genes.
The model file names no subsystems; reactions are grouped by the subsystem or pathway that their identifiers have in BiGG, VMH, KEGG or MetaCyc, so a group may be only a fragment of its pathway.

reaction | equation | compartment | EC | gene rule | PMID
ALCD2y: Alcohol dehydrogenase (ethanol, NADP) | Ethanol + NADP+ <-> Acetaldehyde + H+ + NADPH | cytosol | 1.1.1.1, 1.1.1.184, 1.1.1.2 | WP_012249546.1 | -
ENO: Enolase | D-Glycerate 2-phosphate <-> H2O + Phosphoenolpyruvate | cytosol | 4.2.1.11 | WP_012248724.1 | -
PYK: Pyruvate kinase | ADP + H+ + Phosphoenolpyruvate -> ATP + Pyruvate | cytosol | 2.7.1.40 | WP_012247780.1 or WP_012248679.1 | -
PDH: Pyruvate dehydrogenase | CoA + NAD+ + Pyruvate -> Acetyl-CoA + CO2 + NADH | cytosol | 2.3.1.12 | (WP_012248756.1 and WP_012249923.1 and WP_012249924.1) or (WP_012249922.1 and WP_012249923.1 and WP_012249924.1) | -
PPS: Phosphoenolpyruvate synthase | ATP + H2O + Pyruvate -> AMP + 2 H+ + Phosphoenolpyruvate + Phosphate | cytosol | 2.7.9.2 | WP_012249427.1 | -
FBA: Fructose-bisphosphate aldolase | D-Fructose 1,6-bisphosphate <-> Dihydroxyacetone phosphate + Glyceraldehyde 3-phosphate | cytosol | 4.1.2.13 | WP_012250499.1 | -
TPI: Triose-phosphate isomerase | Dihydroxyacetone phosphate <-> Glyceraldehyde 3-phosphate | cytosol | 5.3.1.1 | WP_012248548.1 | -
GAPD: Glyceraldehyde-3-phosphate dehydrogenase | Glyceraldehyde 3-phosphate + NAD+ + Phosphate <-> 3-Phospho-D-glyceroyl phosphate + H+ + NADH | cytosol | 1.2.1.59 | WP_012250522.1 | -
PGK: Phosphoglycerate kinase | 3-Phospho-D-glycerate + ATP <-> 3-Phospho-D-glyceroyl phosphate + ADP | cytosol | 2.7.2.3 | WP_012248548.1 or WP_012250521.1 | -
FBP: Fructose-bisphosphatase | D-Fructose 1,6-bisphosphate + H2O -> D-Fructose 6-phosphate + Phosphate | cytosol | 3.1.3.11 | WP_012249652.1 | -
PGI: Glucose-6-phosphate isomerase | D-Glucose 6-phosphate <-> D-Fructose 6-phosphate | cytosol | 5.3.1.9 | WP_012250911.1 | -
HEX1: Hexokinase (D-glucose:ATP) | ATP + D-Glucose -> ADP + D-Glucose 6-phosphate + H+ | cytosol | 2.7.1.2 | - | -
PEPCK_re: PEPCK re | GTP + Oxaloacetate -> CO2 + GDP + Phosphoenolpyruvate | cytosol | 4.1.1.32 | WP_012249823.1 | -
PGM: Phosphoglycerate mutase | D-Glycerate 2-phosphate <-> 3-Phospho-D-glycerate | cytosol | 5.4.2.12 | WP_012249788.1 or WP_012251520.1 | -
GLBRAN2: 1,4-alpha-glucan branching enzyme (glycogen -> bglycogen) | Glycogen -> Branching glycogen | cytosol | 2.4.1.18 | WP_012249280.1 | -
GLDBRAN2: Glycogen debranching enzyme (bglycogen -> glycogen) | Branching glycogen -> Glycogen | cytosol | 2.4.1.18 | WP_012249279.1 | -
GLCP: Glycogen phosphorylase | Glycogen + Phosphate -> D-Glucose 1-phosphate | cytosol | - | - | -
GLGC: Glucose-1-phosphate adenylyltransferase | ATP + D-Glucose 1-phosphate + H+ -> ADPglucose + Diphosphate | cytosol | 2.7.7.27 | WP_012247928.1 | -
GLCS1: Glycogen synthase (ADPGlc) | ADPglucose -> ADP + Glycogen + H+ | cytosol | 2.4.1.21 | WP_012247217.1 or WP_012249283.1 | -